Glycerol degradation via glycerol kinase pathway in Blastocystis hominis

Class: Polyol metabolism. Proteins placed by automatic annotation (unreviewed entries).

Sub-pathway: sn-glycerol 3-phosphate from glycerol
Step 1 of 1: glycerol kinase (EC 2.7.1.30). Genes: GSBLH_T00002028001 (D8M1K3)
  glycerol + ATP = sn-glycerol 3-phosphate + ADP + H(+) [RHEA:21644]
